Organism: Metapseudomonas resinovorans NBRC 106553. Proteins placed by automatic annotation (unreviewed entries).

Member: carnitine 3-dehydrogenase (EC 1.1.1.108). Genes: PCA10_04190 (S6AQN7)
  carnitine + NAD(+) = 3-dehydrocarnitine + NADH + H(+) [RHEA:19265]
Member: carnitine monooxygenase (EC 1.14.13.239). Genes: PCA10_47180 (S6ANB9), PCA10_47190 (S6AZV0)
  (R)-carnitine + NADH + O2 + H(+) = (3R)-3-hydroxy-4-oxobutanoate + trimethylamine + NAD(+) + H2O [RHEA:55396]
  (R)-carnitine + NADPH + O2 + H(+) = (3R)-3-hydroxy-4-oxobutanoate + trimethylamine + NADP(+) + H2O [RHEA:55368]

Pathway: carnitine metabolism (amine and polyamine metabolism) in Metapseudomonas resinovorans NBRC 106553.
